Organism: Cucumis sativus

Inferred computationally, by protein orthology, from the curated rice pathway; names of forms and residue numbers follow that pathway's proteins.

Steps:

Step 1: chlorophyll a+diphosphate->chlorophyllide a+phytyl-PP
Equation: chlorophyll a + PPi => chlorophyllide a + phytyl-PP
Compartment: plastid stroma
Where:
  phytyl-PP = (E)-3,7,11,15-tetramethylhexadec-2-en-1-yl diphosphate

These steps make up the pathway: Chlorophyll cycle
Plant Reactome R-CSA-1119320; GO: chlorophyll cycle (GO:0033354)

Parent pathway: Cofactor biosyntheses